# MYB80 targets

Organism: Solanum lycopersicum
Source: PlantRegMap
Method: promoter motif matches that lie in conserved elements or pass the FunTFBS conservation filter

Targets with a functional binding site (FunTFBS) (18):
Solyc01g028940.1, Solyc04g014420.2, Solyc01g094010.2, ABCG13, Solyc11g069790.1, Solyc10g055280.1, Solyc06g007930.2, Solyc03g005200.2, Solyc04g082300.2, TAPG1, Solyc03g062940.2, Solyc02g061760.2, Solyc07g040730.1, Solyc09g009970.2, Solyc09g055740.1, Solyc05g008100.1, Solyc04g051150.2, Solyc06g083440.2

Targets with a motif in a conserved element (120):
AADC2 ABCI8 ALDH11A3a cdkB1 CYP51 DHQS LAX4 MADS-MC Solyc00g021660.1 Solyc00g112180.1 Solyc01g008770.2 Solyc01g016660.1 Solyc01g066870.2 Solyc01g079410.2 Solyc01g081040.2 Solyc01g091370.2 Solyc01g094810.2 Solyc01g094890.2 Solyc01g096670.2 Solyc01g098960.1 Solyc02g011860.1 Solyc02g011910.1 Solyc02g062640.2 Solyc02g071060.2 Solyc02g072210.1
Solyc02g086420.1 Solyc02g086430.2 Solyc02g087000.2 Solyc02g088460.2 Solyc02g089940.2 Solyc02g090210.2 Solyc02g091030.2 Solyc02g092610.2 Solyc03g006240.2 Solyc03g007290.2 Solyc03g019920.1 Solyc03g020080.2 Solyc03g026060.2 Solyc03g031910.2 Solyc03g058250.1 Solyc03g058260.1 Solyc03g063720.2 Solyc03g097510.1 Solyc03g113480.1 Solyc03g115540.1 Solyc03g119550.1 Solyc03g121500.2 Solyc03g121610.2 Solyc03g121810.2 Solyc04g009610.2
Solyc04g014550.2 Solyc04g049040.1 Solyc04g074480.2 Solyc04g077470.2 Solyc05g010630.2 Solyc05g012110.2 Solyc05g013750.2 Solyc05g014380.2 Solyc05g018880.1 Solyc05g024130.1 Solyc06g034330.2 Solyc06g053240.2 Solyc06g053250.1 Solyc06g053340.2 Solyc06g060740.1 Solyc06g069780.2 Solyc06g072080.2 Solyc06g083950.1 Solyc07g063090.1 Solyc07g063300.2 Solyc07g066070.2 Solyc08g005950.2 Solyc08g006020.2 Solyc08g006750.2 Solyc08g007000.2
Solyc08g008610.2 Solyc08g029120.1 Solyc08g062780.1 Solyc08g065460.1 Solyc08g067260.2 Solyc08g074300.2 Solyc08g079790.1 Solyc08g080050.2 Solyc08g080780.2 Solyc08g082010.2 Solyc08g083090.1 Solyc09g007660.1 Solyc09g008390.1 Solyc09g008930.2 Solyc09g011130.1 Solyc09g014240.2 Solyc09g065440.2 Solyc09g075050.1 Solyc09g082300.2 Solyc09g082860.2 Solyc09g091390.2 Solyc10g006430.1 Solyc10g021280.1 Solyc10g047550.1 Solyc10g061990.1
Solyc10g078860.1 Solyc10g079130.1 Solyc10g080320.1 Solyc10g081440.1 Solyc11g021160.1 Solyc11g045520.1 Solyc11g065000.1 Solyc11g072470.1 Solyc11g072990.1 Solyc11g073000.1 Solyc12g005040.1 Solyc12g006000.1 Solyc12g007270.1 Solyc12g014130.1 Solyc12g027690.1 Solyc12g062450.1 Style2.1 THM16 THT1-3 TRM16/32a

Transcription factor gene: Solyc10g005760.1
Product: transcription factor MYB80
